Arginine and proline metabolism - Vreelandella titanicae
KEGG pathway htt00330
Organism: Vreelandella titanicae (Prokaryotes > Bacteria > other Gammaproteobacteria > Vreelandella)
Genes are placed on KEGG's reference pathway by orthology. The organism may not use every step.
Only part of this genome's gene assignments is listed here.
Class: Metabolism > Amino acid metabolism

Polyamine biosynthesis, arginine => agmatine => putrescine => spermidine (module M00133, complete in this genome)
1) L-Arginine => Agmatine. L-Arginine <=> Agmatine + CO2 (R00566, EC 4.1.1.19). Catalysed by arginine decarboxylase: speA (HZS52_09850).
2) Agmatine => Putrescine. Agmatine + H2O <=> Putrescine + Urea (R01157, EC 3.5.3.11). Catalysed by agmatinase: speB (HZS52_07330).
3) New starting compound: S-Adenosyl-L-methionine => S-Adenosylmethioninamine. S-Adenosyl-L-methionine + H+ <=> S-Adenosylmethioninamine + CO2 (R00178, EC 4.1.1.50). Catalysed by S-adenosylmethionine decarboxylase: speD (HZS52_11170).
4) S-Adenosylmethioninamine + Putrescine => Spermidine. S-Adenosylmethioninamine + Putrescine <=> 5'-Methylthioadenosine + Spermidine (R01920, EC 2.5.1.16). Catalysed by spermidine synthase: speE (HZS52_06070).

Proline biosynthesis, glutamate => proline (module M00015, complete in this genome)
1) L-Glutamate => L-Glutamyl 5-phosphate. ATP + L-Glutamate <=> ADP + L-Glutamyl 5-phosphate (R00239, EC 2.7.2.11). Catalysed by glutamate 5-kinase: HZS52_02940.
2) L-Glutamyl 5-phosphate => L-Glutamate 5-semialdehyde. L-Glutamate 5-semialdehyde + Orthophosphate + NADP+ <=> L-Glutamyl 5-phosphate + NADPH + H+ (R03313, EC 1.2.1.41). Catalysed by glutamate-5-semialdehyde dehydrogenase: HZS52_15265.
3) L-Glutamate 5-semialdehyde <=> (S)-1-Pyrroline-5-carboxylate. L-Glutamate 5-semialdehyde <=> (S)-1-Pyrroline-5-carboxylate + H2O (R03314). Non-enzymatic.
4) (S)-1-Pyrroline-5-carboxylate <=> L-Proline. L-Proline + NADP+ <=> (S)-1-Pyrroline-5-carboxylate + NADPH + H+ (R01251, EC 1.5.1.2). Catalysed by pyrroline-5-carboxylate reductase: HZS52_02345.

GABA biosynthesis, eukaryotes, putrescine => GABA (module M00135, complete in this genome)
1) Putrescine => N-Acetylputrescine. Reaction R01156.
2) N-Acetylputrescine => N4-Acetylaminobutanal. N-Acetylputrescine + H2O + Oxygen <=> N4-Acetylaminobutanal + Ammonia + Hydrogen peroxide (R04025, EC 1.4.3.4). Catalysed by monoamine oxidase: HZS52_23655.
3) N4-Acetylaminobutanal => 4-Acetamidobutanoate. N4-Acetylaminobutanal + NAD+ + H2O <=> 4-Acetamidobutanoate + NADH + H+ (R05050, EC 1.2.1.3). Catalysed by aldehyde dehydrogenase (NAD+): HZS52_07955, HZS52_17900.
4) 4-Acetamidobutanoate => 4-Aminobutanoate. Reaction R01987.

Proline degradation, proline => glutamate (module M00970, complete in this genome)
1) L-Proline => (S)-1-Pyrroline-5-carboxylate. L-Proline + Quinone <=> (S)-1-Pyrroline-5-carboxylate + Hydroquinone (R01253, EC 1.5.5.2). Catalysed by RHH-type transcriptional regulator, proline utilization regulon repressor / proline dehydrogenase / delta 1-pyrroline-5-carboxylate dehydrogenase: putA (HZS52_14345), putA (HZS52_14355).
2) (S)-1-Pyrroline-5-carboxylate <=> L-Glutamate 5-semialdehyde. L-Glutamate 5-semialdehyde <=> (S)-1-Pyrroline-5-carboxylate + H2O (R03314). Non-enzymatic.
3) L-Glutamate 5-semialdehyde => L-Glutamate. L-Glutamate 5-semialdehyde + NADP+ + H2O <=> L-Glutamate + NADPH + H+ (R13148, EC 1.2.1.88). Catalysed by RHH-type transcriptional regulator, proline utilization regulon repressor / proline dehydrogenase / delta 1-pyrroline-5-carboxylate dehydrogenase: putA.

Arginine succinyltransferase pathway, arginine => glutamate (module M00879, partly present)
1) L-Arginine => N2-Succinyl-L-arginine. Succinyl-CoA + L-Arginine <=> CoA + N2-Succinyl-L-arginine (R00832, EC 2.3.1.109). Catalysed by arginine N-succinyltransferase: HZS52_11920, astA (HZS52_11925).
2) N2-Succinyl-L-arginine => N2-Succinyl-L-ornithine. N2-Succinyl-L-arginine + 2 H2O <=> N2-Succinyl-L-ornithine + CO2 + 2 Ammonia (R04189, EC 3.5.3.23). Catalysed by succinylarginine dihydrolase: astB (HZS52_11935).
3) N2-Succinyl-L-ornithine => N-Succinyl-L-glutamate 5-semialdehyde. Reaction R04217.
4) N-Succinyl-L-glutamate 5-semialdehyde => N-Succinyl-L-glutamate. N-Succinyl-L-glutamate 5-semialdehyde + NAD+ + H2O <=> N-Succinyl-L-glutamate + NADH + H+ (R05049, EC 1.2.1.71). Catalysed by succinylglutamic semialdehyde dehydrogenase: astD (HZS52_11930).
5) N-Succinyl-L-glutamate => L-Glutamate. N-Succinyl-L-glutamate + H2O <=> L-Glutamate + Succinate (R00411, EC 3.5.1.96). Catalysed by succinylglutamate desuccinylase: HZS52_12950.

Further reactions
* (S)-1-Pyrroline-5-carboxylate <=> L-Proline. L-Proline + NAD+ <=> (S)-1-Pyrroline-5-carboxylate + NADH + H+ (R01248, EC 1.5.1.2). Catalysed by pyrroline-5-carboxylate reductase: HZS52_02345.
* 4-Guanidinobutanamide => 4-Guanidinobutanoate. 4-Guanidinobutanamide + H2O <=> 4-Guanidinobutanoate + Ammonia (R03180, EC 3.5.1.4). Catalysed by amidase: HZS52_05455, HZS52_09815, HZS52_09825.
* 4-Guanidinobutanoate <=> 4-Aminobutanoate. 4-Guanidinobutanoate + H2O <=> 4-Aminobutanoate + Urea (R01990, EC 3.5.3.7). Catalysed by guanidinobutyrase: speB (HZS52_08930).
* L-Arginine => 5-Guanidino-2-oxopentanoate. L-Arginine + Pyruvate <=> 5-Guanidino-2-oxopentanoate + L-Alanine (R08197, EC 2.6.1.84). Catalysed by arginine:pyruvate transaminase: HZS52_22740.
* Agmatine => N-Carbamoylputrescine. Agmatine + H2O <=> N-Carbamoylputrescine + Ammonia (R01416, EC 3.5.3.12). Catalysed by agmatine deiminase: aguA (HZS52_08110).
* N-Carbamoylputrescine => Putrescine. N-Carbamoylputrescine + H2O <=> Putrescine + CO2 + Ammonia (R01152, EC 3.5.1.53). Catalysed by N-carbamoylputrescine amidase: HZS52_19085.
* 4-Aminobutyraldehyde => 4-Aminobutanoate. 4-Aminobutyraldehyde + NADP+ + H2O <=> 4-Aminobutanoate + NADPH + H+ (R01986, EC 1.2.1.3). Catalysed by aldehyde dehydrogenase (NAD+): HZS52_07955, HZS52_17900.
* 4-Aminobutyraldehyde => 4-Aminobutanoate. 4-Aminobutyraldehyde + NAD+ + H2O <=> 4-Aminobutanoate + NADH + H+ (R02549, EC 1.2.1.3). Catalysed by aldehyde dehydrogenase (NAD+): HZS52_07955, HZS52_17900.
* Putrescine => N-Acetylputrescine. Acetyl-CoA + Putrescine <=> CoA + N-Acetylputrescine (R01154, EC 2.3.1.57). Catalysed by diamine N-acetyltransferase: speG (HZS52_23310).
* Creatinine <=> Creatine. Creatinine + H2O <=> Creatine (R01884, EC 3.5.2.10). Catalysed by creatinine amidohydrolase: HZS52_22335.
* Creatinine => N-Methylhydantoin. Creatinine + H2O <=> N-Methylhydantoin + Ammonia (R02922, EC 3.5.4.21). Catalysed by cytosine/creatinine deaminase: codA (HZS52_08485).
* L-Glutamate 5-semialdehyde => L-Glutamate. L-Glutamate 5-semialdehyde + NAD+ + H2O <=> L-Glutamate + NADH + H+ (R00245, EC 1.2.1.88). Catalysed by RHH-type transcriptional regulator, proline utilization regulon repressor / proline dehydrogenase / delta 1-pyrroline-5-carboxylate dehydrogenase: putA.
* (S)-1-Pyrroline-5-carboxylate => L-Glutamate. (S)-1-Pyrroline-5-carboxylate + NAD+ + 2 H2O <=> L-Glutamate + NADH + H+ (R00707, EC 1.2.1.88). Catalysed by RHH-type transcriptional regulator, proline utilization regulon repressor / proline dehydrogenase / delta 1-pyrroline-5-carboxylate dehydrogenase: putA.
* L-1-Pyrroline-3-hydroxy-5-carboxylate => Hydroxyproline. Hydroxyproline + NAD+ <=> L-1-Pyrroline-3-hydroxy-5-carboxylate + NADH + H+ (R03291, EC 1.5.1.2). Catalysed by pyrroline-5-carboxylate reductase: HZS52_02345.
* L-1-Pyrroline-3-hydroxy-5-carboxylate => Hydroxyproline. Hydroxyproline + NADP+ <=> L-1-Pyrroline-3-hydroxy-5-carboxylate + NADPH + H+ (R03293, EC 1.5.1.2). Catalysed by pyrroline-5-carboxylate reductase: HZS52_02345.
* L-4-Hydroxyglutamate semialdehyde => L-erythro-4-Hydroxyglutamate. L-erythro-4-Hydroxyglutamate + NADH + H+ <=> L-4-Hydroxyglutamate semialdehyde + NAD+ + H2O (R05051, EC 1.2.1.88). Catalysed by RHH-type transcriptional regulator, proline utilization regulon repressor / proline dehydrogenase / delta 1-pyrroline-5-carboxylate dehydrogenase: putA.
* L-erythro-4-Hydroxyglutamate => (4R)-4-Hydroxy-2-oxoglutarate. L-erythro-4-Hydroxyglutamate + 2-Oxoglutarate <=> (4R)-4-Hydroxy-2-oxoglutarate + L-Glutamate (R05052, EC 2.6.1.1). Catalysed by aspartate aminotransferase: HZS52_15690.
* L-1-Pyrroline-3-hydroxy-5-carboxylate => L-erythro-4-Hydroxyglutamate. L-1-Pyrroline-3-hydroxy-5-carboxylate + NAD+ + 2 H2O <=> L-erythro-4-Hydroxyglutamate + NADH + H+ (R04444, EC 1.2.1.88). Catalysed by RHH-type transcriptional regulator, proline utilization regulon repressor / proline dehydrogenase / delta 1-pyrroline-5-carboxylate dehydrogenase: putA.
* L-1-Pyrroline-3-hydroxy-5-carboxylate => L-erythro-4-Hydroxyglutamate. L-1-Pyrroline-3-hydroxy-5-carboxylate + NADP+ + 2 H2O <=> L-erythro-4-Hydroxyglutamate + NADPH + H+ (R04445, EC 1.2.1.88). Catalysed by RHH-type transcriptional regulator, proline utilization regulon repressor / proline dehydrogenase / delta 1-pyrroline-5-carboxylate dehydrogenase: putA.
* L-Proline <=> D-Proline (R01255, EC 5.1.1.4). Catalysed by proline racemase: HZS52_23600.
* Peptide => L-Proline. Peptide + H2O <=> L-Proline + Peptide (R00135, EC 3.4.11.5). Catalysed by proline iminopeptidase: pip (HZS52_23935).
* trans-3-Hydroxy-L-proline => 1-Pyrroline-2-carboxylate. trans-3-Hydroxy-L-proline <=> 1-Pyrroline-2-carboxylate + H2O (R04374, EC 4.2.1.77). Catalysed by trans-L-3-hydroxyproline dehydratase: HZS52_12135.

Modules complete in this genome
* Polyamine biosynthesis, arginine => agmatine => putrescine => spermidine (M00133)
* GABA biosynthesis, eukaryotes, putrescine => GABA (M00135)
* Proline biosynthesis, glutamate => proline (M00015)
* Proline degradation, proline => glutamate (M00970)
